One subsystem of Photobacterium_phosphoreum_S48_bc43__testmultiplegenomes.RAST.fbamodel (TheMEMOLab/SalmonMicrobialGenomeAtlas_SMGA), a genome-scale metabolic model of Photobacterium phosphoreum: 14 reactions and 16 genes.
The model file names no subsystems; reactions are grouped by the subsystem or pathway that their identifiers have in BiGG, VMH, KEGG or MetaCyc, so a group may be only a fragment of its pathway.

- ATP + 2-keto-3-deoxygluconate -> ADP + H+ + 2-Keto-3-deoxy-6-phosphogluconate in the cytosol_0. ATP:2-dehydro-3-deoxy-D-gluconate 6-phosphotransferase (EC 2.7.1.178, 2.7.1.45), encoded by Photobacterium_phosphoreum_S48_bc43__testmultiplegenomes.RAST.CDS.3633 or Photobacterium_phosphoreum_S48_bc43__testmultiplegenomes.RAST.CDS.2348.
- 2-Keto-3-deoxy-6-phosphogluconate -> Pyruvate + Glyceraldehyde3-phosphate in the cytosol_0. 2 dehydro 3 deoxy D gluconate 6 phosphate D glyceraldehyde 3 phosphate lyase (EC 4.1.2.-, 4.1.2.14), encoded by Photobacterium_phosphoreum_S48_bc43__testmultiplegenomes.RAST.CDS.3635.
- Glyceraldehyde3-phosphate + Sedoheptulose7-phosphate <-> D-fructose-6-phosphate + D-Erythrose4-phosphate in the cytosol_0. sedoheptulose 7 phosphate D glyceraldehyde 3 phosphate glyceronetransferase (EC 2.2.1.2), encoded by Photobacterium_phosphoreum_S48_bc43__testmultiplegenomes.RAST.CDS.4818.
- Glyceraldehyde3-phosphate + Sedoheptulose7-phosphate <-> ribose-5-phosphate + D-Xylulose5-phosphate in the cytosol_0. Sedoheptulose 7 phosphate D glyceraldehyde 3 phosphate glycolaldehyde transferase (EC 2.2.1.1), encoded by Photobacterium_phosphoreum_S48_bc43__testmultiplegenomes.RAST.CDS.4819 or Photobacterium_phosphoreum_S48_bc43__testmultiplegenomes.RAST.CDS.3067.
- ribose-5-phosphate <-> D-Ribulose5-phosphate in the cytosol_0. D ribose 5 phosphate aldose ketose isomerase (EC 5.3.1.6), encoded by Photobacterium_phosphoreum_S48_bc43__testmultiplegenomes.RAST.CDS.3046.
- D-Ribulose5-phosphate <-> D-Xylulose5-phosphate in the cytosol_0. D-Ribulose-5-phosphate 3-epimerase (EC 5.1.3.1), encoded by Photobacterium_phosphoreum_S48_bc43__testmultiplegenomes.RAST.CDS.3322.
- ATP + ribose-5-phosphate <-> AMP + H+ + PRPP in the cytosol_0. ATP D ribose 5 phosphate diphosphotransferase (EC 2.7.6.1), encoded by Photobacterium_phosphoreum_S48_bc43__testmultiplegenomes.RAST.CDS.2803.
- Ribose 1-phosphate <-> ribose-5-phosphate in the cytosol_0. D-Ribose 1,5-phosphomutase (EC 5.4.2.2, 5.4.2.7), encoded by Photobacterium_phosphoreum_S48_bc43__testmultiplegenomes.RAST.CDS.759.
- deoxyribose-5-phosphate <-> Acetaldehyde + Glyceraldehyde3-phosphate in the cytosol_0. 2 deoxy D ribose 5 phosphate acetaldehyde lyase D glyceraldehyde 3 phosphate forming (EC 4.1.2.4), encoded by Photobacterium_phosphoreum_S48_bc43__testmultiplegenomes.RAST.CDS.755 or Photobacterium_phosphoreum_S48_bc43__testmultiplegenomes.RAST.CDS.756.
- H2O + 6-phospho-D-glucono-1-5-lactone -> H+ + 6-Phospho-D-gluconate in the cytosol_0. 6-Phospho-D-glucono-1,5-lactone lactonohydrolase (EC 3.1.1.31), encoded by Photobacterium_phosphoreum_S48_bc43__testmultiplegenomes.RAST.CDS.2264.
- NADP + 6-Phospho-D-gluconate -> NADPH + CO2 + D-Ribulose5-phosphate in the cytosol_0. 6-Phospho-D-gluconate:NADP+ 2-oxidoreductase (decarboxylating) (EC 1.1.1.351, 1.1.1.44), encoded by Photobacterium_phosphoreum_S48_bc43__testmultiplegenomes.RAST.CDS.2263 or Photobacterium_phosphoreum_S48_bc43__testmultiplegenomes.RAST.CDS.2263.
- ATP + D-Ribose -> ADP + H+ + ribose-5-phosphate in the cytosol_0. ATP:D-ribose 5-phosphotransferase (EC 2.7.1.15), encoded by Photobacterium_phosphoreum_S48_bc43__testmultiplegenomes.RAST.CDS.3619 or Photobacterium_phosphoreum_S48_bc43__testmultiplegenomes.RAST.CDS.3620.
- deoxyribose-1-phosphate <-> deoxyribose-5-phosphate in the cytosol_0. 2-Deoxy-D-ribose 1-phosphate 1,5-phosphomutase (EC 5.4.2.7), encoded by Photobacterium_phosphoreum_S48_bc43__testmultiplegenomes.RAST.CDS.759.
- ADP + H+ + deoxyribose-5-phosphate <-> ATP + Thyminose in the cytosol_0. Deoxyribokinase (EC 2.7.1.15), encoded by Photobacterium_phosphoreum_S48_bc43__testmultiplegenomes.RAST.CDS.3619 or Photobacterium_phosphoreum_S48_bc43__testmultiplegenomes.RAST.CDS.3620.

Genes: Photobacterium_phosphoreum_S48_bc43__testmultiplegenomes.RAST.CDS.3635, Photobacterium_phosphoreum_S48_bc43__testmultiplegenomes.RAST.CDS.3046, Photobacterium_phosphoreum_S48_bc43__testmultiplegenomes.RAST.CDS.3633, Photobacterium_phosphoreum_S48_bc43__testmultiplegenomes.RAST.CDS.2348, Photobacterium_phosphoreum_S48_bc43__testmultiplegenomes.RAST.CDS.3322, Photobacterium_phosphoreum_S48_bc43__testmultiplegenomes.RAST.CDS.2264, Photobacterium_phosphoreum_S48_bc43__testmultiplegenomes.RAST.CDS.4818, Photobacterium_phosphoreum_S48_bc43__testmultiplegenomes.RAST.CDS.2803, Photobacterium_phosphoreum_S48_bc43__testmultiplegenomes.RAST.CDS.2263, Photobacterium_phosphoreum_S48_bc43__testmultiplegenomes.RAST.CDS.4819, Photobacterium_phosphoreum_S48_bc43__testmultiplegenomes.RAST.CDS.3067, Photobacterium_phosphoreum_S48_bc43__testmultiplegenomes.RAST.CDS.3619, Photobacterium_phosphoreum_S48_bc43__testmultiplegenomes.RAST.CDS.3620, Photobacterium_phosphoreum_S48_bc43__testmultiplegenomes.RAST.CDS.759, Photobacterium_phosphoreum_S48_bc43__testmultiplegenomes.RAST.CDS.755, Photobacterium_phosphoreum_S48_bc43__testmultiplegenomes.RAST.CDS.756

Subsystem: Pentose phosphate pathway